AGORA2 Escherichia sp 4 1 40B: Pyruvate metabolism
Organism: Escherichia sp 4 1 40B
24 reactions and 36 genes.

1. acetaldehyde dehydrogenase (acetylating) (ACALD), EC 1.2.1.10
   Acetaldehyde + CoA + NAD+ <=> Acetyl-CoA + H+ + NADH  (cytosol)
   Genes: 457401.3.peg.808

2. Acetyl-CoA:carbon-dioxide ligase (ADP-forming) (ACCOACL), EC 6.4.1.2
   Acetyl-CoA + Carboxybiotin-carboxyl-carrier protein => Holocarboxylase (biotin covalent bound to Lys residue of apoC) + Malonyl-CoA  (cytosol)
   Genes: 457401.3.peg.1559 and 457401.3.peg.3690

3. Pyruvate-flavodoxin oxidoreductase (EC 1.2.7.-) (POR4), EC 1.2.7.1
   Acetyl-CoA + CO2 + Reduced ferredoxin <=> CoA + Oxidized ferredoxin + H+ + Pyruvate  (cytosol)
   Genes: 457401.3.peg.660

4. D-Lactate Dehydrogenase (LDH_D), EC 1.1.1.28
   D-lactate + NAD+ <=> H+ + NADH + Pyruvate  (cytosol)
   Genes: 457401.3.peg.2021 or 457401.3.peg.657

5. pyruvate formate lyase (PFL), EC 2.3.1.54
   CoA + Pyruvate => Acetyl-CoA + Formate  (cytosol)
   Genes: (457401.3.peg.1295 and 457401.3.peg.1296) or (457401.3.peg.1694 and 457401.3.peg.1695) or 457401.3.peg.3075 or (457401.3.peg.4441 and 457401.3.peg.4442) or 457401.3.peg.9

6. phosphotransacetylase (PTAr), EC 2.3.1.8
   Acetyl-CoA + phosphate <=> Acetyl phosphate + CoA  (cytosol)
   Genes: 457401.3.peg.1578

7. acetate kinase (ACKr), EC 2.7.2.1
   Acetate + ATP <=> Acetyl phosphate + ADP  (cytosol)
   Genes: 457401.3.peg.1579 or 457401.3.peg.3074

8. acylphosphatase (2) (ACYP_2), EC 3.6.1.7
   Acetyl phosphate + H2O => Acetate + H+ + phosphate  (cytosol)
   Genes: 457401.3.peg.1225

9. Formate-hydrogen lyase (FHL), EC 1.2.1.2, 1.12.1.2
   Formate + H+ => CO2 + Hydrogen  (cytosol)

10. pyruvate oxidase (POX), EC 1.2.2.2
   H2O + Pyruvate + Ubiquinone-8 => Acetate + CO2 + Ubiquinol-8  (cytosol)
   Genes: 457401.3.peg.1409

11. 2-Oxogluterate synthase (AKGS), EC 1.2.4.2, 1.8.1.4, 2.3.1.61
   CO2 + NADH + Succinyl-CoA => 2-Oxoglutarate + CoA + NAD+  (cytosol)
   Genes: 457401.3.peg.1788 and 457401.3.peg.1789

12. alcohol dehydrogenase (glycerol) (ALCD19), EC 1.1.1.1
   D-Glyceraldehyde + H+ + NADH <=> Glycerol + NAD+  (cytosol)
   Genes: 457401.3.peg.2341 or 457401.3.peg.3921 or 457401.3.peg.4102 or 457401.3.peg.561 or 457401.3.peg.808

13. Lactaldehyde Dehydrogenase (LCADi), EC 1.2.1.22
   H2O + (S)-lactaldehyde + NAD+ => 2 H+ + L-lactate + NADH  (cytosol)
   Genes: 457401.3.peg.4103 or 457401.3.peg.629

14. L-Lactate dehydrogenase, irreversible (L_LACD)
   2 Ferricytochrome c + L-lactate => 2 Ferrocytochrome C + 2 H+ + Pyruvate  (cytosol)
   Genes: 457401.3.peg.4086

15. L-Lactate dehydrogenase (ubiquinone) (L_LACD2), EC 1.1.2.3
   L-lactate + Ubiquinone-8 => Pyruvate + Ubiquinol-8  (cytosol)
   Genes: 457401.3.peg.4086

16. L-Lactate dehydrogenase (menaquinone) (L_LACD3), EC 1.1.2.3
   L-lactate + Menaquinone 8 => Menaquinol 8 + Pyruvate  (cytosol)
   Genes: 457401.3.peg.4086

17. Malic Enzyme (NADP) (ME2), EC 1.1.1.40
   L-malate + NADP+ => CO2 + NADPH + Pyruvate  (cytosol)
   Genes: 457401.3.peg.939

18. phosphoenolpyruvate carboxylase, reversible (PPCr), EC 4.1.1.31
   H+ + Oxaloacetate + phosphate <=> CO2 + H2O + Phosphoenolpyruvate  (cytosol)
   Genes: 457401.3.peg.4437

19. Dihydroxyacetone phosphotransferase (DHAPT), EC 2.7.1.121
   glycerone + Phosphoenolpyruvate => Dihydroxyacetone phosphate + Pyruvate  (cytosol)
   Genes: 457401.3.peg.1009 and 457401.3.peg.1010 and 457401.3.peg.1011

20. Methylglyoxal Synthase (MGSA), EC 4.2.3.3
   Dihydroxyacetone phosphate => methylglyoxal + phosphate  (cytosol)
   Genes: 457401.3.peg.1231

21. Lactoylglutathione Lyase (LGTHL), EC 4.4.1.5
   Reduced glutathione + methylglyoxal => (R)-S-lactoylglutathionate(1-)  (cytosol)
   Genes: 457401.3.peg.410

22. Hydroxyacylglutathione Hydrolase (GLYOX), EC 3.1.2.6
   H2O + (R)-S-lactoylglutathionate(1-) => Reduced glutathione + H+ + D-lactate  (cytosol)
   Genes: 457401.3.peg.2456

23. D-Lactate dehydrogenase irreversible (D_LACD), EC 1.1.2.4, 1.1.2.5
   2 Ferricytochrome c + D-lactate => 2 Ferrocytochrome C + 2 H+ + Pyruvate  (cytosol)
   Genes: 457401.3.peg.2021 or 457401.3.peg.657

24. D-lactate dehydrogenase (LDH_D2), EC 1.1.2.4
   D-lactate + Ubiquinone-8 => Pyruvate + Ubiquinol-8  (cytosol)
   Genes: 457401.3.peg.2021 or 457401.3.peg.657